Redox Metabolism in Allokutzneria albata DSM 44149
Subsystem of EMBL GEMs Allokutzneria albata DSM 44149, a genome-scale metabolic model of Allokutzneria albata DSM 44149. It holds 8 reactions and 11 genes.
The model file names no subsystems; reactions are grouped by the subsystem or pathway that their identifiers have in BiGG, VMH, KEGG or MetaCyc, so a group may be only a fragment of its pathway.

1. BMNMSHS
   Mycothiol (reduced) + Bimane -> 2 H+ + Bimane conjugated mycothiol (mtb)  (cytosol)

2. Cys-1D-myo-inositol 2-deoxy-D-glucopyranoside synthase
   ATP + L-Cysteine + 1D-myo-inositol 2-deoxy-D-glucopyranoside -> AMP + 2 H+ + Diphosphate + Cys-1D-myo-inositol 2-deoxy-D-glucopyranoside  (cytosol)
   Genes: WP_030429252.1

3. CYTBD2
   2 H+ [cytosol] + Menaquinol 8 [cytosol] + 0.5 O2 [cytosol] -> H2O [cytosol] + Menaquinone 8 [cytosol] + 2 H+ [extracellular space]
   Genes: WP_030428010.1 and WP_030428011.1 and WP_030428561.1 and WP_052407100.1

4. Formyl coa hydrolase, EC 3.1.2.10
   Formyl-CoA + H2O -> CoA + Formate + H+  (cytosol)
   Genes: WP_030430948.1

5. MYCTR
   NADP+ + 2 Mycothiol (reduced) <-> H+ + NADPH + Mycothiol (oxidized - dimer)  (cytosol)
   Genes: WP_030430481.1

6. MYCTR2
   Oxidized glutathione + 2 Mycothiol (reduced) <-> 2 Reduced glutathione + Mycothiol (oxidized - dimer)  (cytosol)
   Genes: WP_030430481.1

7. Peroxidase (multiple substrates), EC 1.11.1.7
   Hydrogen peroxide + Methanol -> Formaldehyde + 2 H2O  (cytosol)
   Genes: WP_030430767.1

8. Aldehyde dehydrogenase  formaldehyde  NAD, EC 1.2.1.46
   Formaldehyde + H2O + NAD+ -> Formate + 2 H+ + NADH  (cytosol)
   Genes: WP_030426915.1 or WP_030433487.1 or WP_030433594.1

Genes: WP_030426915.1, WP_030433487.1, WP_030433594.1, WP_030429252.1, WP_030428010.1, WP_030428011.1, WP_030428561.1, WP_052407100.1, WP_030430948.1, WP_030430481.1, WP_030430767.1